Organism: Daphnia galeata. Proteins placed by automatic annotation (unreviewed entries).

Sub-pathway: CTP from cytidine
Step 1 of 3: uridine/cytidine kinase (EC 2.7.1.48). Genes: DGAL_LOCUS878 (A0A8J2RD06)
  uridine + ATP = UMP + ADP + H(+) [RHEA:16825]
  cytidine + ATP = CMP + ADP + H(+) [RHEA:24674]
Step 1 of 3: uridine/cytidine kinase (EC 2.7.1.48). Genes: DGAL_LOCUS7359 (A0A8J2W439)
  cytidine + ATP = CMP + ADP + H(+) [RHEA:24674]
  uridine + ATP = UMP + ADP + H(+) [RHEA:16825]

Pathway: CTP biosynthesis via salvage pathway (pyrimidine metabolism) in Daphnia galeata.
